# SAV1
Organism: Homo sapiens
Modification: phosphorylation
Evidence: text mining, prediction, high-throughput screens or automatic expansion of pathway diagrams; not curated as such by hand; the effect may be indirect
Protein name: Protein salvador homolog 1

Proteins and sites reported downstream:
LATS1: Thr1079 [REACH; PMID 34404733]
STK3: Thr180 [REACH; PMID 29063833]